# Coenzyme metabolism > coenzyme A biosynthesis > dephospho-coenzyme A kinase

Organism: Gossypium hirsutum
Source: MapMan bin assignment (PLAZA 5.0)

Genes assigned to this bin (4):
Gohir.A05G412600, Gohir.A12G010200, Gohir.D04G003400, Gohir.D12G010300

Identifier: 7.4.6
Parent bin: Coenzyme metabolism > coenzyme A biosynthesis
